# nrcam
Organism: Xenopus tropicalis

Ligands in cell-cell communication lists:
cntn2: listed by ConnectomeDB2025; inferred from the human pair; PMID 12139915, 1720120, 8641271
ncan: listed by ConnectomeDB2025; inferred from the human pair; PMID 7513709
nfasc: listed by ConnectomeDB2025; inferred from the human pair; PMID 8922386, 9321706
sema6c: listed by ConnectomeDB2025; inferred from the human pair; PMID 22632726
sema6d: listed by ConnectomeDB2025; inferred from the human pair; PMID 22632726